Receptor: Q0J431
Organism: Oryza sativa Japonica Group

Ligands in cell-cell communication lists:
LYP6 (LysM domain-containing GPI-anchored protein LYP6): listed by PlantPhoneDB; from orthologs
Os07g0287400: listed by PlantPhoneDB; from orthologs